Organism: Vibrio astriarenae. Proteins placed by automatic annotation (unreviewed entries).

Sub-pathway: prephenate from chorismate
Step 1 of 1: chorismate mutase (EC 5.4.99.5); prephenate dehydrogenase (EC 1.3.1.12). Genes: tyrA (GT360_03025, A0A7Z2YCR2)
  chorismate = prephenate [RHEA:13897]
  prephenate + NAD(+) = 3-(4-hydroxyphenyl)pyruvate + CO2 + NADH [RHEA:13869]
Step 1 of 1: chorismate mutase (EC 5.4.99.5); prephenate dehydratase (EC 4.2.1.51). Genes: pheA (GT360_03065, A0A7Z2T1C9)
  chorismate = prephenate [RHEA:13897]
  prephenate + H(+) = 3-phenylpyruvate + CO2 + H2O [RHEA:21648]

Pathway: prephenate biosynthesis (metabolic intermediate biosynthesis) in Vibrio astriarenae.
